# Protein biosynthesis > ribosome biogenesis > large ribosomal subunit (LSU) > LSU proteome > component RPL4

Organism: Chenopodium quinoa
Source: MapMan bin assignment (PLAZA 5.0)

Genes assigned to this bin (5):
AUR62029620, AUR62014254, LOC110739186, LOC110689118, AUR62018034

Identifier: 17.1.2.1.2
Parent bin: Protein biosynthesis > ribosome biogenesis > large ribosomal subunit (LSU) > LSU proteome
